Pyruvate oxidation in Trichothermofontia sichuanensis B231

Genome GCF_026240635.1 (Cyanobacteriota); 6 of 10 orthologous groups present.

- AcoB, Pyruvate/2-oxoglutarate/acetoin dehydrogenase complex, dehydrogenase (E1) component, beta subunit (COG0022; EC 1.2.4.1): OOK60_RS16890 (WP_265901654.1, 327 aa)
  N(6)-[(R)-lipoyl]-L-lysyl-[protein] + pyruvate + H(+) = N(6)-[(R)-S(8)-acetyldihydrolipoyl]-L-lysyl-[protein] + CO2
- AceF, Pyruvate/2-oxoglutarate dehydrogenase complex, dihydrolipoamide acyltransferase (E2) component (COG0508; EC 2.3.1.12): OOK60_RS04135 (WP_265902923.1, 427 aa)
  N(6)-[(R)-dihydrolipoyl]-L-lysyl-[protein] + acetyl-CoA = N(6)-[(R)-S(8)-acetyldihydrolipoyl]-L-lysyl-[protein] + CoA
- PorA, Pyruvate:ferredoxin oxidoreductase or related 2-oxoacid:ferredoxin oxidoreductase, alpha subunit (COG0674; EC 1.2.7.1): OOK60_RS00110 (WP_265902036.1, 1209 aa)
  2 oxidized [2Fe-2S]-[ferredoxin] + pyruvate + CoA = 2 reduced [2Fe-2S]-[ferredoxin] + acetyl-CoA + CO2 + H(+)
- PorB, Pyruvate:ferredoxin oxidoreductase or related 2-oxoacid:ferredoxin oxidoreductase, beta subunit (COG1013; EC 1.2.7.1): OOK60_RS00110 (WP_265902036.1, 1209 aa)
  2 oxidized [2Fe-2S]-[ferredoxin] + pyruvate + CoA = 2 reduced [2Fe-2S]-[ferredoxin] + acetyl-CoA + CO2 + H(+)
- PorG, Pyruvate:ferredoxin oxidoreductase or related 2-oxoacid:ferredoxin oxidoreductase, gamma subunit (COG1014; EC 1.2.7.1): OOK60_RS00110 (WP_265902036.1, 1209 aa)
  2 oxidized [2Fe-2S]-[ferredoxin] + pyruvate + CoA = 2 reduced [2Fe-2S]-[ferredoxin] + acetyl-CoA + CO2 + H(+)
- AcoA, TPP-dependent pyruvate or acetoin dehydrogenase subunit alpha (COG1071; EC 1.2.4.1): OOK60_RS11420 (WP_265904179.1, 343 aa)
  N(6)-[(R)-lipoyl]-L-lysyl-[protein] + pyruvate + H(+) = N(6)-[(R)-S(8)-acetyldihydrolipoyl]-L-lysyl-[protein] + CO2
Not found in this genome: PorD (COG1144), PflD (COG1882), AceE (COG2609), PDC1 (COG3961)
